AMP biosynthesis via de novo pathway in Pichia membranifaciens NRRL Y-2026

Class: Purine metabolism. Proteins placed by automatic annotation (unreviewed entries).

Sub-pathway: AMP from IMP
Step 1 of 2: adenylosuccinate synthase (EC 6.3.4.4). Genes: PICMEDRAFT_33164 (A0A1E3NMG4)
  IMP + L-aspartate + GTP = N(6)-(1,2-dicarboxyethyl)-AMP + GDP + phosphate + 2 H(+) [RHEA:15753]
Step 2 of 2: adenylosuccinate lyase (EC 4.3.2.2). Genes: PICMEDRAFT_70075 (A0A1E3NQR3)
  N(6)-(1,2-dicarboxyethyl)-AMP = fumarate + AMP [RHEA:16853]
  (2S)-2-[5-amino-1-(5-phospho-beta-D-ribosyl)imidazole-4-carboxamido]succinate = 5-amino-1-(5-phospho-beta-D-ribosyl)imidazole-4-carboxamide + fumarate [RHEA:23920]
